Vesicle trafficking > exocytic trafficking > Exocyst complex > component SEC15
Olea europaea, MapMan bin assignment (PLAZA 5.0)

Identifier: 22.5.1.7
Parent bin: Vesicle trafficking > exocytic trafficking > Exocyst complex

Genes assigned to this bin (3):
- Oeu022989.1
- Oeu053604.1
- Oeu054117.1
